One subsystem of EMBL GEMs Halobacillus mangrovi KTB 131, a genome-scale metabolic model of Halobacillus mangrovi KTB 131: 13 reactions and 8 genes.
The model file names no subsystems; reactions are grouped by the subsystem or pathway that their identifiers have in BiGG, VMH, KEGG or MetaCyc, so a group may be only a fragment of its pathway.

1. 3  nucleotidase  3  AMP, EC 3.1.3.6
   H2O + 3'-AMP -> Adenosine + Phosphate  (cytosol)
   Genes: WP_085028337.1

2. 3  nucleotidase  3  UMP, EC 3.1.3.6
   H2O + 3'-UMP -> Phosphate + Uridine  (cytosol)
   Genes: WP_085028337.1

3. 3  nucleotidase  3  cMP, EC 3.1.3.6
   H2O + 3'-cmp -> Cytidine + Phosphate  (cytosol)
   Genes: WP_085028337.1

4. 3  nucleotidase  guanosine 3  phosphate, EC 3.1.3.6
   H2O + 3'-GMP -> Guanosine + Phosphate  (cytosol)
   Genes: WP_085028337.1

5. Deoxycytidine kinase, EC 2.7.1.145, 2.7.1.213, 2.7.1.74
   ATP + Deoxycytidine -> ADP + DCMP + H+  (cytosol)
   Genes: WP_085027098.1

6. Deoxyinosine kinase
   ATP + Deoxyinosine -> ADP + DIMP  (cytosol)
   Genes: WP_085027096.1

7. NAD kinase  GTP, EC 2.7.1.23
   GTP + NAD+ -> GDP + H+ + NADP+  (cytosol)
   Genes: WP_085030474.1

8. NAD kinase  dATP, EC 2.7.1.23
   DATP + NAD+ -> DADP + H+ + NADP+  (cytosol)
   Genes: WP_085030474.1

9. NAD kinase  dGTP, EC 2.7.1.23
   DGTP + NAD+ -> DGDP + H+ + NADP+  (cytosol)
   Genes: WP_085030474.1

10. NAD kinase  dCTP, EC 2.7.1.23
   DCTP + NAD+ -> DCDP + H+ + NADP+  (cytosol)
   Genes: WP_085030474.1

11. NAD kinase  dTTP, EC 2.7.1.23
   DTTP + NAD+ -> DTDP + H+ + NADP+  (cytosol)
   Genes: WP_085030474.1

12. Phosphoribosylformylglycinamidine synthase, EC 6.3.5.3
   ATP + N2-Formyl-N1-(5-phospho-D-ribosyl)glycinamide + L-Glutamine + H2O -> ADP + 2-(Formamido)-N1-(5-phospho-D-ribosyl)acetamidine + L-Glutamate + 2 H+ + Phosphate  (cytosol)
   Genes: WP_085031049.1 and WP_085031050.1 and WP_085031051.1

13. Phosphoribosylaminoimidazole synthetase, EC 6.3.3.1
   ATP + 2-(Formamido)-N1-(5-phospho-D-ribosyl)acetamidine -> ADP + 5-amino-1-(5-phospho-D-ribosyl)imidazole + H+ + Phosphate  (cytosol)
   Genes: WP_085031047.1

Genes: WP_085028337.1, WP_085027098.1, WP_085027096.1, WP_085030474.1, WP_085031047.1, WP_085031049.1, WP_085031050.1, WP_085031051.1

Subsystem: Nucleotides and nucleic acids